EMBL GEMs Pelosinus fermentans JBW45: Methionine Metabolism
Organism: Pelosinus fermentans JBW45
17 reactions and 12 genes.
The model file names no subsystems; reactions are grouped by the subsystem or pathway that their identifiers have in BiGG, VMH, KEGG or MetaCyc, so a group may be only a fragment of its pathway.

1. Homoserine O trans acetylase (HSERTA), EC 2.3.1.31
   Acetyl-CoA + L-Homoserine <=> Coenzyme A + O Acetyl L homoserine  (cytosol)
   Genes: WP_007957629.1 or WP_007960280.1

2. O acetylhomoserine  thiol  lyase (AHSERL2), EC 2.5.1.49
   Hydrogen sulfide + O Acetyl L homoserine => Acetate + H+ + L-Homocysteine  (cytosol)
   Genes: WP_007957691.1 or WP_007960280.1

3. Adenosylhomocysteinase (AHCi), EC 3.3.1.1
   S-Adenosyl-L-homocysteine + H2O <=> Adenosine + L-Homocysteine  (cytosol)
   Genes: WP_007956549.1

4. Methionine synthase (METS), EC 2.1.1.13
   5-Methyltetrahydrofolate + L-Homocysteine => H+ + L-Methionine + 5,6,7,8-Tetrahydrofolate  (cytosol)
   Genes: WP_007954694.1

5. Methionine adenosyltransferase (METAT), EC 2.5.1.6
   ATP + H2O + L-Methionine => S-Adenosyl-L-methionine + Phosphate + Diphosphate  (cytosol)
   Genes: WP_007934666.1

6. Cytosine 5 methyltransferase (CYTOM), EC 2.1.1.37
   S-Adenosyl-L-methionine + Cytosine <=> S-Adenosyl-L-homocysteine + H+ + 5-Methylcytosine  (cytosol)

7. Methionine oxidation (spontaneous) (METOX1s)
   Hydrogen peroxide + L-Methionine => H2O + L-Methionine Sulfoxide  (cytosol)
   Genes: none (spontaneous)

8. L-methionine-S-oxide reductase (METSOXR1), EC 1.8.4.14
   L-Methionine Sulfoxide + Reduced thioredoxin => H2O + L-Methionine + Oxidized thioredoxin  (cytosol)
   Genes: WP_007960330.1 or (WP_007936594.1 and WP_007960330.1) or (WP_007957783.1 and WP_007960330.1)

9. Methionine oxidation 2 (spontaneous) (METOX2s)
   Hydrogen peroxide + L-Methionine => H2O + L-methionine-R-sulfoxide  (cytosol)
   Genes: none (spontaneous)

10. L-methionine-R-sulfoxide reductase (METSOXR2), EC 1.8.4.14
   L-methionine-R-sulfoxide + Reduced thioredoxin => H2O + L-Methionine + Oxidized thioredoxin  (cytosol)
   Genes: WP_007960330.1

11. Metb1 (METB1), EC 2.5.1.48
   L-Cysteine + O Acetyl L homoserine => Acetate + L-Cystathionine + H+  (cytosol)
   Genes: WP_007957691.1

12. Cystathionine g lyase (CYSTGL), EC 4.4.1.1
   L-Cystathionine + H2O => 2-Oxobutanoate + L-Cysteine + Ammonium  (cytosol)
   Genes: WP_007957692.1

13. O-succinylhomoserine lyase (L-cysteine) (SHSL1), EC 2.5.1.48
   L-Cysteine + O-Succinyl-L-homoserine => L-Cystathionine + H+ + Succinate  (cytosol)
   Genes: WP_007957691.1

14. Cystathionine b-lyase (CYSTL), EC 4.4.1.8
   L-Cystathionine + H2O => L-Homocysteine + Ammonium + Pyruvate  (cytosol)
   Genes: WP_007954400.1 or WP_007957691.1 or WP_007957692.1 or WP_007960577.1

15. Homoserine O-succinyltransferase (HSST), EC 2.3.1.46
   L-Homoserine + Succinyl-CoA => Coenzyme A + O-Succinyl-L-homoserine  (cytosol)
   Genes: WP_007957629.1

16. O-succinylhomoserine lyase (H2S) (SHSL2r), EC 2.5.1.48
   Hydrogen sulfide + O-Succinyl-L-homoserine => H+ + L-Homocysteine + Succinate  (cytosol)
   Genes: WP_007957691.1 or WP_007960280.1

17. O succinylhomoserine lyase  elimination   reversible (SHSL4r), EC 4.2.99.9
   H2O + O-Succinyl-L-homoserine => 2-Oxobutanoate + H+ + Ammonium + Succinate  (cytosol)
   Genes: WP_007957691.1